MapMan bin: Chromatin organisation > post-translational histone modification > histone acetylation > HD1-type histone deacetylase family > class-I histone deacetylase activities
Species: Marchantia polymorpha
Database: MapMan bin assignment (MapMan store resource 538)
Identifier: 12.3.2.3.1
Parent bin: Chromatin organisation > post-translational histone modification > histone acetylation > HD1-type histone deacetylase family
Child terms with annotated genes: Chromatin organisation > post-translational histone modification > histone acetylation > HD1-type histone deacetylase family > class-I histone deacetylase activities > HDA9-PWR deacetylation complex (3); Chromatin organisation > post-translational histone modification > histone acetylation > HD1-type histone deacetylase family > class-I histone deacetylase activities > SNL-HDA19 histone deacetylase complex (7); Chromatin organisation > post-translational histone modification > histone acetylation > HD1-type histone deacetylase family > class-I histone deacetylase activities > HHP1-HDA6 histone deacetylation complex (2); Chromatin organisation > post-translational histone modification > histone acetylation > HD1-type histone deacetylase family > class-I histone deacetylase activities > histone deacetylase (HDA8) (3)

Chromatin organisation > post-translational histone modification > histone acetylation > HD1-type histone deacetylase family > class-I histone deacetylase activities > HDA9-PWR deacetylation complex (3):
mapoly0001s0480 mapoly0104s0042 mapoly0128s0032

Chromatin organisation > post-translational histone modification > histone acetylation > HD1-type histone deacetylase family > class-I histone deacetylase activities > SNL-HDA19 histone deacetylase complex (7):
mapoly0007s0276, mapoly0024s0027, mapoly0050s0019, mapoly0076s0044, mapoly0086s0082, mapoly0107s0034, mapoly0629s0001

Chromatin organisation > post-translational histone modification > histone acetylation > HD1-type histone deacetylase family > class-I histone deacetylase activities > HHP1-HDA6 histone deacetylation complex (2):
- mapoly0107s0034
- mapoly0045s0043

Chromatin organisation > post-translational histone modification > histone acetylation > HD1-type histone deacetylase family > class-I histone deacetylase activities > histone deacetylase (HDA8) (3):
- mapoly0214s0003
- mapoly0107s0034
- mapoly0128s0032
